MapMan bin: Protein homeostasis > ubiquitin-proteasome system > ubiquitin-fold protein conjugation > URM conjugation > ubiquitin-fold protein (URM1)
Species: Magnolia biondii
Database: MapMan bin assignment (PLAZA 5.0)
Identifier: 19.2.2.7.1
Parent bin: Protein homeostasis > ubiquitin-proteasome system > ubiquitin-fold protein conjugation > URM conjugation

Genes assigned to this bin (1):
- MBI04_g28569_MAGBIO
